Lipid IV(A) biosynthesis in Enterobacillus tribolii

Class: Glycolipid biosynthesis. Proteins placed by automatic annotation (unreviewed entries).

Sub-pathway: lipid IV(A) from (3R)-3-hydroxytetradecanoyl-[acyl-carrier-protein] and UDP-N-acetyl-alpha-D-glucosamine
Step 1 of 6: acyl-[acyl-carrier-protein]--UDP-N-acetylglucosamine O-acyltransferase (EC 2.3.1.129). Genes: lpxA (C8D90_10524, A0A370QPN9)
  a (3R)-hydroxyacyl-[ACP] + UDP-N-acetyl-alpha-D-glucosamine = a UDP-3-O-[(3R)-3-hydroxyacyl]-N-acetyl-alpha-D-glucosamine + holo-[ACP] [RHEA:67812]
Step 2 of 6: UDP-3-O-acyl-N-acetylglucosamine deacetylase (EC 3.5.1.108). Genes: lpxC (C8D90_102338, A0A370R1T8)
  a UDP-3-O-[(3R)-3-hydroxyacyl]-N-acetyl-alpha-D-glucosamine + H2O = a UDP-3-O-[(3R)-3-hydroxyacyl]-alpha-D-glucosamine + acetate [RHEA:67816]
Step 3 of 6: UDP-3-O-(3-hydroxymyristoyl)glucosamine N-acyltransferase (EC 2.3.1.191). Genes: lpxD (C8D90_10526, A0A370QPN3)
  a UDP-3-O-[(3R)-3-hydroxyacyl]-alpha-D-glucosamine + a (3R)-hydroxyacyl-[ACP] = a UDP-2-N,3-O-bis[(3R)-3-hydroxyacyl]-alpha-D-glucosamine + holo-[ACP] + H(+) [RHEA:53836]
  UDP-3-O-[(3R)-3-hydroxytetradecanoyl]-alpha-D-glucosamine + (3R)-hydroxytetradecanoyl-[ACP] = UDP-2-N,3-O-bis[(3R)-3-hydroxytetradecanoyl]-alpha-D-glucosamine + holo-[ACP] + H(+) [RHEA:17817]
Step 4 of 6: UDP-2,3-diacylglucosamine diphosphatase (EC 3.6.1.54). Genes: lpxH (C8D90_106268, A0A370QPY2)
  UDP-2-N,3-O-bis[(3R)-3-hydroxytetradecanoyl]-alpha-D-glucosamine + H2O = 2-N,3-O-bis[(3R)-3-hydroxytetradecanoyl]-alpha-D-glucosaminyl 1-phosphate + UMP + 2 H(+) [RHEA:25213]
Step 5 of 6: lipid-A-disaccharide synthase (EC 2.4.1.182). Genes: lpxB (C8D90_10523, A0A370QPR4)
  a lipid X + a UDP-2-N,3-O-bis[(3R)-3-hydroxyacyl]-alpha-D-glucosamine = a lipid A disaccharide + UDP + H(+) [RHEA:67828]
  2-N,3-O-bis[(3R)-3-hydroxytetradecanoyl]-alpha-D-glucosaminyl 1-phosphate + UDP-2-N,3-O-bis[(3R)-3-hydroxytetradecanoyl]-alpha-D-glucosamine = lipid A disaccharide (E. coli) + UDP + H(+) [RHEA:22668]
Step 6 of 6: tetraacyldisaccharide 4'-kinase (EC 2.7.1.130). Genes: lpxK (C8D90_107216, A0A370QMG4)
  a lipid A disaccharide + ATP = a lipid IVA + ADP + H(+) [RHEA:67840]
